Organism: Paraburkholderia pallida. Proteins placed by automatic annotation (unreviewed entries).

Sub-pathway: sulfite from sulfate
Step 1 of 3: sulfate adenylyltransferase (EC 2.7.7.4). Genes: cysD (E1956_28090, A0A4P7CXW0)
  sulfate + ATP + H(+) = adenosine 5'-phosphosulfate + diphosphate [RHEA:18133]
Step 1 of 3: sulfate adenylyltransferase (EC 2.7.7.4); adenylyl-sulfate kinase (EC 2.7.1.25). Genes: cysN (E1956_28085, A0A4P7CZU9)
  sulfate + ATP + H(+) = adenosine 5'-phosphosulfate + diphosphate [RHEA:18133]
  adenosine 5'-phosphosulfate + ATP = 3'-phosphoadenylyl sulfate + ADP + H(+) [RHEA:24152]
Step 2 of 3: adenylyl-sulfate kinase (EC 2.7.1.25). Genes: cysC (E1956_15005, A0A4P7CT88), cysC (E1956_14990, A0A4P7CVA6)
  adenosine 5'-phosphosulfate + ATP = 3'-phosphoadenylyl sulfate + ADP + H(+) [RHEA:24152]

Pathway: hydrogen sulfide biosynthesis (sulfur metabolism) in Paraburkholderia pallida.
